MapMan bin: Enzyme classification > EC_5 isomerases > EC_5-4 intramolecular transferase
Species: Solanum tuberosum
Database: MapMan bin assignment (Mercator4 v7, UniTato)
Identifier: 50.5.4
Parent bin: Enzyme classification > EC_5 isomerases

Genes assigned to this bin (32):
- Soltu.DM.01G042490
- Soltu.DM.02G031330
- Soltu.DM.03G016410
- Soltu.DM.03G016420
- Soltu.DM.04G005660
- Soltu.DM.04G015010
- Soltu.DM.04G019820
- Soltu.DM.04G026280
- Soltu.DM.04G028160
- Soltu.DM.04G037200
- Soltu.DM.05G019050
- Soltu.DM.05G019230
- Soltu.DM.05G019380
- Soltu.DM.05G023190
- Soltu.DM.05G026960
- Soltu.DM.06G026140
- Soltu.DM.06G026160
- Soltu.DM.07G013460
- Soltu.DM.07G014610
- Soltu.DM.07G015450
- Soltu.DM.08G005060
- Soltu.DM.08G023100
- Soltu.DM.11G010000
- Soltu.DM.12G015750
- Soltu.DM.12G016790
- Soltu.DM.12G024170
- Soltu.DM.12G024180
- Soltu.DM.12G024220
- Soltu.DM.12G024230
- Soltu.DM.12G024260
- Soltu.DM.12G024270
- Soltu.DM.12G024280
